Organism: Cebus imitator. Proteins placed by automatic annotation (unreviewed entries).

Sub-pathway: phosphatidylethanolamine from CDP-diacylglycerol
Step 2 of 2: phosphatidylserine decarboxylase (EC 4.1.1.65). Genes: PISD (A0A2K5S131)
  a 1,2-diacyl-sn-glycero-3-phospho-L-serine + H(+) = a 1,2-diacyl-sn-glycero-3-phosphoethanolamine + CO2 [RHEA:20828]

Sub-pathway: phosphatidylethanolamine from ethanolamine
Step 2 of 3: ethanolamine-phosphate cytidylyltransferase (EC 2.7.7.14). Genes: PCYT2 (A0A2K5RYM2)
  phosphoethanolamine + CTP + H(+) = CDP-ethanolamine + diphosphate [RHEA:24592]

Not placed at a step:
Other members. Genes: PCYT2 (A0A2K5RYU5), ENSCCAG00000035028.1 (A0A2K5S121)

Pathway: phosphatidylethanolamine biosynthesis (phospholipid metabolism) in Cebus imitator.
